A KEGG organism pathway
Organism: Streptomyces gilvosporeus (Prokaryotes > Bacteria > Actinomycetota > Streptomyces)
The steps and any description are KEGG's general ones. This genome's genes are matched to them by orthology.

## Reaction sequence 1
(1) Propanoyl-CoA => (S)-Methylmalonyl-CoA. ATP + Propanoyl-CoA + HCO3- <=> ADP + Orthophosphate + (S)-Methylmalonyl-CoA (R01859, EC 6.4.1.3). Catalysed by propionyl-CoA carboxylase beta subunit: B1H19_30810; acetyl-CoA/propionyl-CoA/long-chain acyl-CoA carboxylase, biotin carboxylase, biotin carboxyl carrier protein: B1H19_25780, B1H19_30795; propionyl-CoA/long-chain acyl-CoA carboxylase carboxyl transferase subunit: B1H19_25825; acyl-CoA carboxylase epsilon subunit: B1H19_25820.
(2) (S)-Methylmalonyl-CoA => (R)-Methylmalonyl-CoA. (R)-Methylmalonyl-CoA <=> (S)-Methylmalonyl-CoA (R02765, EC 5.1.99.1). Catalysed by methylmalonyl-CoA/ethylmalonyl-CoA epimerase: B1H19_27645, B1H19_35565.
(3) (R)-Methylmalonyl-CoA <=> Succinyl-CoA (R00833, EC 5.4.99.2). Catalysed by methylmalonyl-CoA mutase: B1H19_34035, B1H19_34040; methylmalonyl-CoA mutase, N-terminal domain: B1H19_25470.

## Reaction sequence 2 (genes listed for only part of it)
(1) Acetyl-CoA + Oxaloacetate <=> Citrate. Citrate + CoA <=> Acetyl-CoA + H2O + Oxaloacetate (R00351, EC 2.3.3.1). Catalysed by citrate synthase: B1H19_15530, B1H19_24845, B1H19_29775, B1H19_29780.
(2) Citrate <=> cis-Aconitate. Citrate <=> cis-Aconitate + H2O (R01325, EC 4.2.1.3). Catalysed by aconitate hydratase: B1H19_30430.
(3) cis-Aconitate <=> Isocitrate. Isocitrate <=> cis-Aconitate + H2O (R01900, EC 4.2.1.3). Catalysed by aconitate hydratase: B1H19_30430.
(4) Isocitrate => Glyoxylate. Reaction R00479. No gene is listed for this step.
(5) Acetyl-CoA + Glyoxylate => (S)-Malate. (S)-Malate + CoA <=> Acetyl-CoA + H2O + Glyoxylate (R00472, EC 2.3.3.9). Catalysed by malate synthase: B1H19_31975. Alternatively: L-Malyl-CoA <=> Acetyl-CoA + Glyoxylate (R00473, EC 4.1.3.24). Catalysed by malyl-CoA/(S)-citramalyl-CoA lyase: B1H19_20540. Then: L-Malyl-CoA + H2O <=> (S)-Malate + CoA (R10612). No gene is listed for this reaction.
(6) (S)-Malate <=> Oxaloacetate. (S)-Malate + NAD+ <=> Oxaloacetate + NADH + H+ (R00342, EC 1.1.1.37). Catalysed by malate dehydrogenase: B1H19_25205.

## Further reactions
* Acetyl-CoA => Acetoacetyl-CoA. 2 Acetyl-CoA <=> CoA + Acetoacetyl-CoA (R00238, EC 2.3.1.9). Catalysed by acetyl-CoA C-acetyltransferase: B1H19_13490, B1H19_27650, B1H19_37120, B1H19_07960, B1H19_17040, B1H19_34200.
* (2S)-Ethylmalonyl-CoA <=> (2R)-Ethylmalonyl-CoA (R09979, EC 5.1.99.1). Catalysed by methylmalonyl-CoA/ethylmalonyl-CoA epimerase: B1H19_27645, B1H19_35565.
* (2R)-Ethylmalonyl-CoA <=> (2S)-Methylsuccinyl-CoA (R09292, EC 5.4.99.63). Catalysed by ethylmalonyl-CoA mutase: B1H19_32465.
* L-erythro-3-Methylmalyl-CoA => Propanoyl-CoA + Glyoxylate. Propanoyl-CoA + Glyoxylate <=> L-erythro-3-Methylmalyl-CoA (R00934, EC 4.1.3.24). Catalysed by malyl-CoA/(S)-citramalyl-CoA lyase: B1H19_20540.
* 2-Phosphoglycolate => Glycolate. 2-Phosphoglycolate + H2O <=> Glycolate + Orthophosphate (R01334, EC 3.1.3.18). Catalysed by phosphoglycolate phosphatase: B1H19_24625, B1H19_30380, B1H19_17555, B1H19_15920.
* Glycolate + Oxygen <=> Glyoxylate + Hydrogen peroxide (R00475, EC 1.1.3.15). Catalysed by glycolate dehydrogenase FAD-linked subunit: B1H19_33340, B1H19_16215.
* Hydrogen peroxide => Oxygen. 2 Hydrogen peroxide <=> Oxygen + 2 H2O (R00009, EC 1.11.1.6). Catalysed by catalase: B1H19_31910, B1H19_26915.
* Glycine => L-Serine. 5,10-Methylenetetrahydrofolate + Glycine + H2O <=> Tetrahydrofolate + L-Serine (R00945, EC 2.1.2.1). Catalysed by glycine hydroxymethyltransferase: B1H19_27490, glyA (B1H19_25350), B1H19_27965.
* Glycine => Ammonia. Glycine + Tetrahydrofolate + NAD+ <=> 5,10-Methylenetetrahydrofolate + Ammonia + CO2 + NADH + H+ (R01221, EC 1.4.1.27). Catalysed by glycine cleavage system P protein (glycine dehydrogenase): B1H19_07640; dihydrolipoyl dehydrogenase: B1H19_12805; glycine cleavage system T protein (aminomethyltransferase): B1H19_27975; glycine cleavage system H protein: B1H19_27970.
* L-Glutamate => L-threo-3-Methylaspartate. L-threo-3-Methylaspartate <=> L-Glutamate (R00262, EC 5.4.99.1). Catalysed by methylaspartate mutase sigma subunit: B1H19_35605; methylaspartate mutase epsilon subunit: B1H19_35590.
* Glyoxylate => 2-Hydroxy-3-oxopropanoate. 2 Glyoxylate <=> 2-Hydroxy-3-oxopropanoate + CO2 (R00013, EC 4.1.1.47). Catalysed by tartronate-semialdehyde synthase: B1H19_36890.
* Formate <=> CO2. Formate + NAD+ <=> H+ + CO2 + NADH (R00519, EC 1.17.1.9). Catalysed by formate dehydrogenase subunit gamma: B1H19_10400.
* 2-Oxoglutarate + Glyoxylate => 2-Hydroxy-3-oxoadipate. 2-Hydroxy-3-oxoadipate + CO2 <=> 2-Oxoglutarate + Glyoxylate (R00474, EC 2.2.1.5). Catalysed by multifunctional 2-oxoglutarate metabolism enzyme: B1H19_27275.
* Glycolate => Glyoxylate. Glycolate + Acceptor <=> Glyoxylate + Reduced acceptor (R00476, EC 1.1.99.14). Catalysed by glycolate dehydrogenase FAD-linked subunit: B1H19_33340, B1H19_16215.
* L-Glutamate => L-Glutamine. ATP + L-Glutamate + Ammonia <=> ADP + Orthophosphate + L-Glutamine (R00253, EC 6.3.1.2). Catalysed by glutamine synthetase: B1H19_34640, B1H19_12885, B1H19_12935, B1H19_13095, B1H19_10015.
* Hydroxypyruvate <=> 2-Hydroxy-3-oxopropanoate (R01394, EC 5.3.1.22). Catalysed by hydroxypyruvate isomerase: B1H19_31920, B1H19_36895.
* D-Glycerate <=> 2-Hydroxy-3-oxopropanoate. D-Glycerate + NAD+ <=> 2-Hydroxy-3-oxopropanoate + NADH + H+ (R01745, EC 1.1.1.60). Catalysed by 2-hydroxy-3-oxopropionate reductase: B1H19_36900, B1H19_31915.
* D-Glycerate <=> 2-Hydroxy-3-oxopropanoate. D-Glycerate + NADP+ <=> 2-Hydroxy-3-oxopropanoate + NADPH + H+ (R01747, EC 1.1.1.60). Catalysed by 2-hydroxy-3-oxopropionate reductase: B1H19_36900, B1H19_31915.
* D-Glycerate => 2-Phospho-D-glycerate. D-Glycerate + ATP <=> 2-Phospho-D-glycerate + ADP (R08572, EC 2.7.1.165). Catalysed by glycerate 2-kinase: B1H19_32435.
* Acetate => Acetyl-CoA. ATP + Acetate + CoA <=> AMP + Diphosphate + Acetyl-CoA (R00235, EC 6.2.1.1). Catalysed by acetyl-CoA synthetase: B1H19_23005, B1H19_03740.
* 4-Hydroxy-2-oxoglutarate <=> Pyruvate + Glyoxylate (R00470, EC 4.1.3.42). Catalysed by 2-dehydro-3-deoxyphosphogluconate aldolase / (4S)-4-hydroxy-2-oxoglutarate aldolase: B1H19_13950, B1H19_32030, B1H19_13330.
* N-Formylderivatives => Formate. 10-Formyltetrahydrofolate + H2O <=> Formate + Tetrahydrofolate (R00944, EC 3.5.1.10). Catalysed by formyltetrahydrofolate deformylase: B1H19_24930.

This pathway is Glyoxylate and dicarboxylate metabolism - Streptomyces gilvosporeus.
KEGG pathway sgv00630
Class: Metabolism > Carbohydrate metabolism

## Modules complete in this genome
* Propanoyl-CoA metabolism, propanoyl-CoA => succinyl-CoA (M00741)
* Glycine cleavage system (M00621)
